Organism: Galdieria sulphuraria
Source: MapMan bin assignment (Mercator4 X4, Ensembl Plants 39)

Genes assigned to this bin (9):
- Gasu_03150 (spermidine synthase)
- Gasu_12210 (tRNA dimethylallyltransferase)
- Gasu_39000 (methionine gamma-lyase)
- Gasu_60030 (spermidine synthase)
- Gasu_62290 (S-adenosylmethionine synthetase)
- Gasu_24750 (cysteine synthase A)
- Gasu_07630 (cystathionine beta-lyase)
- Gasu_63010 (tRNA dimethylallyltransferase)
- Gasu_21070 (cystathionine beta-synthase)

MapMan bin: Enzyme classification > EC_2 transferases > EC_2 > 5 transferase transferring alkyl or aryl group, other than methyl group
Identifier: 50.2.5
Parent bin: Enzyme classification > EC_2 transferases
